Pathway: Pinene, camphor and geraniol degradation - Acinetobacter lactucae
KEGG pathway alc00907
Organism: Acinetobacter lactucae (Prokaryotes > Bacteria > other Gammaproteobacteria > Acinetobacter)
Derived from the reference map by orthology, which does not show that the pathway is active here.
Class: Metabolism > Metabolism of terpenoids and polyketides

## Reactions
* Geraniol => Geranial. Geraniol + NADP+ <=> Geranial + NADPH + H+ (R03581, EC 1.1.1.183). Catalysed by alcohol/geraniol dehydrogenase (NADP+): OTEC02_00235.
* Geranoyl-CoA => 3-(4-Methylpent-3-en-1-yl)pent-2-enedioyl-CoA. ATP + Geranoyl-CoA + HCO3- <=> ADP + Orthophosphate + 3-(4-Methylpent-3-en-1-yl)pent-2-enedioyl-CoA (R03494, EC 6.4.1.5). Catalysed by geranyl-CoA carboxylase alpha subunit: OTEC02_02505; geranyl-CoA carboxylase beta subunit: OTEC02_02490.
* 3-(4-Methylpent-3-en-1-yl)pent-2-enedioyl-CoA => 3-Hydroxy-3-(4-methylpent-3-en-1-yl)glutaryl-CoA. 3-Hydroxy-3-(4-methylpent-3-en-1-yl)glutaryl-CoA <=> 3-(4-Methylpent-3-en-1-yl)pent-2-enedioyl-CoA + H2O (R03493, EC 4.2.1.57). Catalysed by isohexenylglutaconyl-CoA hydratase: OTEC02_02500.
* 3-Hydroxy-3-(4-methylpent-3-en-1-yl)glutaryl-CoA => 7-Methyl-3-oxo-6-octenoyl-CoA. 3-Hydroxy-3-(4-methylpent-3-en-1-yl)glutaryl-CoA <=> 7-Methyl-3-oxo-6-octenoyl-CoA + Acetate (R08090, EC 4.1.3.4). Catalysed by hydroxymethylglutaryl-CoA lyase: OTEC02_11340.
* 7-Methyl-3-oxo-6-octenoyl-CoA => 5-Methylhex-4-enoyl-CoA. 7-Methyl-3-oxo-6-octenoyl-CoA + CoA <=> 5-Methylhex-4-enoyl-CoA + Acetyl-CoA (R08091, EC 2.3.1.16). Catalysed by acetyl-CoA acyltransferase: OTEC02_08475, OTEC02_17250.
* (2E)-5-Methylhexa-2,4-dienoyl-CoA => 3-Hydroxy-5-methylhex-4-enoyl-CoA. (2E)-5-Methylhexa-2,4-dienoyl-CoA + H2O <=> 3-Hydroxy-5-methylhex-4-enoyl-CoA (R08093, EC 4.2.1.17). Catalysed by enoyl-CoA hydratase: OTEC02_11400, OTEC02_11715, OTEC02_18180; 3-hydroxyacyl-CoA dehydrogenase / enoyl-CoA hydratase / 3-hydroxybutyryl-CoA epimerase: OTEC02_03160; 3-hydroxyacyl-CoA dehydrogenase / enoyl-CoA hydratase / 3-hydroxybutyryl-CoA epimerase / enoyl-CoA isomerase: OTEC02_17245.
* 3-Hydroxy-5-methylhex-4-enoyl-CoA => 5-Methyl-3-oxo-4-hexenoyl-CoA. 3-Hydroxy-5-methylhex-4-enoyl-CoA + NAD+ <=> 5-Methyl-3-oxo-4-hexenoyl-CoA + NADH + H+ (R08094, EC 1.1.1.35). Catalysed by 3-hydroxyacyl-CoA dehydrogenase / enoyl-CoA hydratase / 3-hydroxybutyryl-CoA epimerase: OTEC02_03160; 3-hydroxyacyl-CoA dehydrogenase / enoyl-CoA hydratase / 3-hydroxybutyryl-CoA epimerase / enoyl-CoA isomerase: OTEC02_17245.
* 5-Methyl-3-oxo-4-hexenoyl-CoA => 3-Methylcrotonyl-CoA. 5-Methyl-3-oxo-4-hexenoyl-CoA + CoA <=> 3-Methylcrotonyl-CoA + Acetyl-CoA (R08095, EC 2.3.1.16). Catalysed by acetyl-CoA acyltransferase: OTEC02_08475, OTEC02_17250.
* cis-2-Methyl-5-isopropylhexa-2,5-dienoyl-CoA => 3-Hydroxy-2,6-dimethyl-5-methylene-heptanoyl-CoA. cis-2-Methyl-5-isopropylhexa-2,5-dienoyl-CoA + H2O <=> 3-Hydroxy-2,6-dimethyl-5-methylene-heptanoyl-CoA (R06411, EC 4.2.1.17). Catalysed by enoyl-CoA hydratase: OTEC02_11400, OTEC02_11715, OTEC02_18180; 3-hydroxyacyl-CoA dehydrogenase / enoyl-CoA hydratase / 3-hydroxybutyryl-CoA epimerase: OTEC02_03160; 3-hydroxyacyl-CoA dehydrogenase / enoyl-CoA hydratase / 3-hydroxybutyryl-CoA epimerase / enoyl-CoA isomerase: OTEC02_17245.
* trans-2-Methyl-5-isopropylhexa-2,5-dienoyl-CoA => 3-Hydroxy-2,6-dimethyl-5-methylene-heptanoyl-CoA. trans-2-Methyl-5-isopropylhexa-2,5-dienoyl-CoA + H2O <=> 3-Hydroxy-2,6-dimethyl-5-methylene-heptanoyl-CoA (R06412, EC 4.2.1.17). Catalysed by enoyl-CoA hydratase: OTEC02_11400, OTEC02_11715, OTEC02_18180; 3-hydroxyacyl-CoA dehydrogenase / enoyl-CoA hydratase / 3-hydroxybutyryl-CoA epimerase: OTEC02_03160; 3-hydroxyacyl-CoA dehydrogenase / enoyl-CoA hydratase / 3-hydroxybutyryl-CoA epimerase / enoyl-CoA isomerase: OTEC02_17245.
* Nerol => cis-Citral. Nerol + NADP+ <=> cis-Citral + NADPH + H+ (R08083, EC 1.1.1.183). Catalysed by alcohol/geraniol dehydrogenase (NADP+): OTEC02_00235.
* Links (R)-(+)-Citronellal and Citronellate. (R)-(+)-Citronellal + NAD+ + H2O <=> Citronellate + NADH + H+ (R08087, EC 1.2.1.-). Catalysed by citronellol/citronellal dehydrogenase: OTEC02_02485.
* Citronellate => Citronellyl-CoA. Citronellate + CoA + ATP <=> Citronellyl-CoA + AMP + Diphosphate (R08088, EC 6.2.1.-). Catalysed by citronellyl-CoA synthetase: OTEC02_16765.
* Citronellyl-CoA => Geranoyl-CoA. Citronellyl-CoA + Acceptor <=> Geranoyl-CoA + Reduced acceptor (R08089, EC 1.3.99.-). Catalysed by citronellyl-CoA dehydrogenase: OTEC02_02495.
* Links (S)-(-)-Citronellal and Citronellate. (S)-(-)-Citronellal + NAD+ + H2O <=> Citronellate + NADH + H+ (R08096, EC 1.2.1.-). Catalysed by citronellol/citronellal dehydrogenase: OTEC02_02485.
* Links beta-Citronellol and (R)-(+)-Citronellal. beta-Citronellol + NAD+ <=> (R)-(+)-Citronellal + NADH + H+ (R10125, EC 1.1.1.-). Catalysed by citronellol/citronellal dehydrogenase: OTEC02_02485.
* Links (-)-Citronellol and (S)-(-)-Citronellal. (-)-Citronellol + NAD+ <=> (S)-(-)-Citronellal + NADH + H+ (R10126, EC 1.1.1.-). Catalysed by citronellol/citronellal dehydrogenase: OTEC02_02485.
